MapMan bin: Secondary metabolism > terpenoids > carotenoid biosynthesis > xanthophylls > violaxanthin de-epoxidase (VDE)
Species: Dioscorea dumetorum
Database: MapMan bin assignment (PLAZA 5.0)
Identifier: 9.1.6.2.2
Parent bin: Secondary metabolism > terpenoids > carotenoid biosynthesis > xanthophylls

Genes assigned to this bin (1):
- DDU049G0251
